indole-3-acetate biosynthesis II in Dictyota dichotoma
Subsystem of 16bestgem Dictyota dichotoma MALE, a genome-scale metabolic model of Dictyota dichotoma. It holds 5 reactions and 20 genes.

- L-tryptophan + H+ => tryptamine + CO2 in the cytosol. L-Tryptophan decarboxy-lyase, encoded by (D_dichotoma_M_contig421_13677_1) or (D_dichotoma_M_contig2807_9705_1 and D_dichotoma_M_contig1389_2861_1) or (D_dichotoma_M_contig53_15822_1) or (D_dichotoma_M_contig421_13676_1) or (D_dichotoma_M_contig421_13676_1 and D_dichotoma_M_contig421_13677_1) or (D_dichotoma_M_contig1427_3126_1 and D_dichotoma_M_contig869_19444_1) or (D_dichotoma_M_contig2807_9705_1 and D_dichotoma_M_contig1790_5214_1 and D_dichotoma_M_contig1389_2861_1 and D_dichotoma_M_contig886_19634_1).
- (indol-3-yl)acetonitrile + 2 H2O => (indol-3-yl)acetate + ammonium in the cytosol. nitrilase, encoded by (D_dichotoma_M_contig320_11057_1) or (D_dichotoma_M_contig119_1538_1).
- (indol-3-yl)acetamide + H2O => (indol-3-yl)acetate + ammonium in the cytosol. Indole-3-acetamide amidohydrolase, encoded by (D_dichotoma_M_contig3847_12747_1) or (D_dichotoma_M_contig293_10134_1) or (D_dichotoma_M_contig1215_1738_1).
- 2-oxoglutarate + L-tryptophan <=> (indol-3-yl)pyruvate + L-glutamate in the cytosol. L-Tryptophan:2-oxoglutarate aminotransferase, encoded by (D_dichotoma_M_contig3834_12714_1) or (D_dichotoma_M_contig983_20480_1) or (D_dichotoma_M_contig2407_8239_1) or (D_dichotoma_M_contig711_18018_1) or (D_dichotoma_M_contig76_18429_1).
- dioxygen + H+ + (indol-3-yl)pyruvate + NADPH => (indol-3-yl)acetate + CO2 + NADP+ + H2O in the cytosol. indole-3-pyruvate monooxygenase, encoded by D_dichotoma_M_contig2044_6534_1.

Genes: D_dichotoma_M_contig421_13677_1, D_dichotoma_M_contig2807_9705_1, D_dichotoma_M_contig1389_2861_1, D_dichotoma_M_contig53_15822_1, D_dichotoma_M_contig421_13676_1, D_dichotoma_M_contig1427_3126_1, D_dichotoma_M_contig869_19444_1, D_dichotoma_M_contig1790_5214_1, D_dichotoma_M_contig886_19634_1, D_dichotoma_M_contig320_11057_1, D_dichotoma_M_contig119_1538_1, D_dichotoma_M_contig2044_6534_1, D_dichotoma_M_contig3847_12747_1, D_dichotoma_M_contig293_10134_1, D_dichotoma_M_contig1215_1738_1, D_dichotoma_M_contig3834_12714_1, D_dichotoma_M_contig983_20480_1, D_dichotoma_M_contig2407_8239_1, D_dichotoma_M_contig711_18018_1, D_dichotoma_M_contig76_18429_1